L-kynurenine degradation in Micromonospora coxensis

Class: Amino-acid degradation. Proteins placed by automatic annotation (unreviewed entries).

Sub-pathway: L-alanine and anthranilate from L-kynurenine
Step 1 of 1: kynureninase (EC 3.7.1.3). Genes: kynU (GA0070614_0111, A0A1C5GM76), kynU (GA0070614_1989, A0A1C5HZ32)
  3-hydroxy-L-kynurenine + H2O = 3-hydroxyanthranilate + L-alanine + H(+) [RHEA:25143]
  L-kynurenine + H2O = anthranilate + L-alanine + H(+) [RHEA:16813]
